Urate degradation in Deinococcus gobiensis I-0

Class: Purine metabolism. Proteins placed by automatic annotation (unreviewed entries).

Other members. Genes: DGo_PA0216 (H8H050)
